# Quorum sensing - Moraxella canis
KEGG pathway mcah02024
Organism: Moraxella canis (Prokaryotes > Bacteria > other Gammaproteobacteria > Moraxella)
The steps and any description are KEGG's general ones. This genome's genes are matched to them by orthology.
Only part of this genome's gene assignments is listed here.
Class: Cellular Processes > Cellular community - prokaryotes

Genes:
ribA (U0021_02545): GTP cyclohydrolase II [K01497; EC 3.5.4.25]
U0021_01250: 3-deoxy-7-phosphoheptulonate synthase [K01626; EC 2.5.1.54]
U0021_06215: anthranilate synthase component I [K01657; EC 4.1.3.27]
U0021_09680: anthranilate synthase component II [K01658; EC 4.1.3.27]
U0021_02425: AMP-binding protein [K01897; EC 6.2.1.3]
secA (U0021_06075): preprotein translocase subunit SecA [K03070; EC 7.4.2.8]
secB (U0021_01775): preprotein translocase subunit SecB [K03071]
secE (U0021_06265): preprotein translocase subunit SecE [K03073]
secG (U0021_04215): preprotein translocase subunit SecG [K03075]
secY (U0021_03235): preprotein translocase subunit SecY [K03076]
ffh (U0021_02140): signal recognition particle subunit SRP54 [K03106; EC 3.6.5.4]
ftsY (U0021_00310): fused signal recognition particle receptor [K03110]
yajC (U0021_00480): preprotein translocase subunit YajC [K03210]
yidC (U0021_04905): YidC/Oxa1 family membrane protein insertase [K03217]
hfq (U0021_00365): host factor-I protein [K03666]
oppF (U0021_07755): oligopeptide transport system ATP-binding protein [K10823]
ribD (U0021_04890): diaminohydroxyphosphoribosylaminopyrimidine deaminase / 5-amino-6-(5-phosphoribosylamino)uracil reductase [K11752; EC 3.5.4.26, 1.1.1.193]
U0021_07775: ABC transporter substrate-binding protein [K15580]
oppB (U0021_07770): oligopeptide transport system permease protein [K15581]
oppC (U0021_07765): oligopeptide transport system permease protein [K15582]
oppD (U0021_07760): oligopeptide transport system ATP-binding protein [K15583]
